Triacylglycerol biosynthesis in Mycolicibacterium phlei DSM 43239 = CCUG 21000

Class: Glycerolipid metabolism. Proteins placed by automatic annotation (unreviewed entries).

Member: diacylglycerol O-acyltransferase (EC 2.3.1.20). Genes: MPHL21000_25615 (A0A5N5UN71), MPHL21000_16720 (A0A5N5V2C5), MPHL21000_12125 (A0A5N5V2W3), MPHL21000_10445 (A0A5N5V4C6), MPHL21000_09255 (A0A5N5V579), MPHL21000_03720 (A0A5N5VBN1), MPHL21000_00240 (A0A5N5VFX2), MPHL21000_03005 (A0A5N5VHQ3)
  an acyl-CoA + a 1,2-diacyl-sn-glycerol = a triacyl-sn-glycerol + CoA [RHEA:10868]
